Pathway: Carbapenem biosynthesis - Streptomyces sediminicola SCSIO 75703
KEGG pathway ssel00332
Organism: Streptomyces sediminicola SCSIO 75703
Projected from a reference pathway through KEGG orthologs, so not all of it need apply to this organism.
Only part of this genome's gene assignments is listed here.
Class: Metabolism > Biosynthesis of other secondary metabolites

Reactions
  L-Glutamate => L-Glutamyl 5-phosphate. ATP + L-Glutamate <=> ADP + L-Glutamyl 5-phosphate (R00239, EC 2.7.2.11). Catalysed by glutamate 5-kinase: proB (VM636_20550).
